Protoporphyrin-IX biosynthesis in Pseudosulfitobacter pseudonitzschiae

Class: Porphyrin-containing compound metabolism. Proteins placed by automatic annotation (unreviewed entries).

Sub-pathway: 5-aminolevulinate from glycine
Step 1 of 1: 5-aminolevulinate synthase (EC 2.3.1.37). Genes: SUH3_02050 (A0A073J7V2), hemA (SULPSESMR1_01230, A0A221JZ75)
  succinyl-CoA + glycine + H(+) = 5-aminolevulinate + CO2 + CoA [RHEA:12921]

Sub-pathway: coproporphyrinogen-III from 5-aminolevulinate
Step 1 of 4: porphobilinogen synthase (EC 4.2.1.24). Genes: SUH3_04795 (A0A073IZ61), hemB (SULPSESMR1_01618, A0A221K0C8)
  2 5-aminolevulinate = porphobilinogen + 2 H2O + H(+) [RHEA:24064]
Step 2 of 4: hydroxymethylbilane synthase (EC 2.5.1.61). Genes: hemC (SUH3_23275, A0A073IZM6), hemC (SULPSESMR1_02757, A0A221K3V1)
  4 porphobilinogen + H2O = hydroxymethylbilane + 4 NH4(+) [RHEA:13185]
Step 4 of 4: uroporphyrinogen decarboxylase (EC 4.1.1.37). Genes: hemE (SUH3_23280, A0A073J029), hemE (SULPSESMR1_02756, A0A221K3H7)
  uroporphyrinogen III + 4 H(+) = coproporphyrinogen III + 4 CO2 [RHEA:19865]

Sub-pathway: protoporphyrinogen-IX from coproporphyrinogen-III (AdoMet route)
Step 1 of 1: coproporphyrinogen dehydrogenase (EC 1.3.98.3). Genes: SUH3_01435 (A0A073J792), hemN (SULPSESMR1_01345, A0A221JZK5)
  coproporphyrinogen III + 2 S-adenosyl-L-methionine = protoporphyrinogen IX + 2 5'-deoxyadenosine + 2 L-methionine + 2 CO2 [RHEA:15425]

Sub-pathway: protoporphyrin-IX from protoporphyrinogen-IX
Step 1 of 1. Genes: SUH3_09845 (A0A073J5V9), SULPSESMR1_03188 (A0A221K4T1)
  protoporphyrinogen IX + 3 A = protoporphyrin IX + 3 AH2 [RHEA:62000]
